Organism: Serratia oryzae. Proteins placed by automatic annotation (unreviewed entries).

Member: glycerol-3-phosphate dehydrogenase [NAD(P)(+)] (EC 1.1.1.94); glycerol-3-phosphate dehydrogenase (NAD(+)) (EC 1.1.1.8). Genes: gpsA (BMI79_19730, A0A1S8CEU3)
  sn-glycerol 3-phosphate + NAD(+) = dihydroxyacetone phosphate + NADH + H(+) [RHEA:11092]
  sn-glycerol 3-phosphate + NADP(+) = dihydroxyacetone phosphate + NADPH + H(+) [RHEA:11096]

Pathway: glycerophospholipid metabolism (membrane lipid metabolism) in Serratia oryzae.
